Ubiquitin mediated proteolysis - Leishmania martiniquensis
KEGG pathway lmat04120
Organism: Leishmania martiniquensis (Eukaryotes > Protists > Euglenozoa > Kinetoplasts)
Projected from a reference pathway through KEGG orthologs, so not all of it need apply to this organism.
Class: Genetic Information Processing > Folding, sorting and degradation

## Genes
* LSCM1_01739 (92511851): ubiquitin-conjugating enzyme E2 R [K02207; EC 2.3.2.23]
* LSCM1_00062 (92510233): ubiquitin-small subunit ribosomal protein S27Ae [K02977]
* LSCM1_04925 (92514919): ubiquitin-small subunit ribosomal protein S27Ae [K02977]
* LSCM1_06624 (92516548): S-phase kinase-associated protein 1 [K03094]
* LSCM1_01064 (92511202): ubiquitin-activating enzyme E1 [K03178; EC 6.2.1.45]
* LSCM1_06066 (92516010): ubiquitin-activating enzyme E1 [K03178; EC 6.2.1.45]
* LSCM1_03816 (92513861): anaphase-promoting complex subunit 1 [K03348]
* LSCM1_01135 (92511272): anaphase-promoting complex subunit 2 [K03349]
* LSCM1_03691 (92513736): anaphase-promoting complex subunit 6 [K03353]
* LSCM1_07871 (92517737): anaphase-promoting complex subunit 8 [K03355]
* LSCM1_07430 (92517312): anaphase-promoting complex subunit 10 [K03357]
* LSCM1_01214 (92511349): anaphase-promoting complex subunit 11 [K03358]
* LSCM1_05699 (92515656): anaphase-promoting complex subunit 11 [K03358]
* LSCM1_04578 (92514592): E3 ubiquitin-protein ligase RBX1 [K03868; EC 2.3.2.32]
* LSCM1_05120 (92515105): E3 ubiquitin-protein ligase RBX1 [K03868; EC 2.3.2.32]
* LSCM1_02149 (92512248): ubiquitin-conjugating enzyme E2 J2 [K04554; EC 2.3.2.23]
* LSCM1_05173 (92515158): ubiquitin-conjugating enzyme E2 C [K06688; EC 2.3.2.23]
* LSCM1_00884 (92511027): ubiquitin-conjugating enzyme E2 D [K06689; EC 2.3.2.23]
* LSCM1_02905 (92512980): ubiquitin-conjugating enzyme E2 B [K10574; EC 2.3.2.23]
* LSCM1_01711 (92511823): ubiquitin-conjugating enzyme E2 H [K10576; EC 2.3.2.23]
* LSCM1_08257 (92518104): ubiquitin-conjugating enzyme E2 I [K10577]
* LSCM1_05131 (92515116): ubiquitin-conjugating enzyme E2 M [K10579; EC 2.3.2.34]
* LSCM1_07459 (92517341): ubiquitin-conjugating enzyme E2 N [K10580; EC 2.3.2.23]
* LSCM1_02786 (92512872): ubiquitin-conjugating enzyme E2 S [K10583; EC 2.3.2.23]
* LSCM1_01003 (92511141): E3 ubiquitin-protein ligase TRIP12 [K10590; EC 2.3.2.26]
* LSCM1_01753 (92511865): E3 ubiquitin-protein ligase TRIP12 [K10590; EC 2.3.2.26]
* LSCM1_03605 (92513652): pre-mRNA-processing factor 19 [K10599; EC 2.3.2.27]
* LSCM1_06982 (92516890): E3 ubiquitin-protein ligase synoviolin [K10601; EC 2.3.2.27]
* LSCM1_03047 (92513112): ubiquitin-like 1-activating enzyme E1 A [K10684; EC 6.2.1.45]
* LSCM1_07162 (92517059): ubiquitin-like 1-activating enzyme E1 B [K10685; EC 6.2.1.45]
